# Cell cycle organisation > mitosis and meiosis > chromosome segregation > centromere assembly and maintenance > histone H3 variant (CENH3)

Organism: Phyllostachys edulis
Source: MapMan bin assignment (PLAZA 5.0)

Genes assigned to this bin (2):
- PH02Gene38330
- PH02Gene38465

Identifier: 13.3.2.2.3
Parent bin: Cell cycle organisation > mitosis and meiosis > chromosome segregation > centromere assembly and maintenance
